Organism: Physcomitrium patens
Source: MapMan bin assignment (MapMan store resource 542)

Genes assigned to this bin (2):
- pp3c16_7450v3.1
- pp3c25_8670v3.1

MapMan bin: Lipid metabolism > glycerolipid metabolism > phosphatidylcholine biosynthesis > choline homeostasis > choline kinase
Identifier: 5.2.5.5.2
Parent bin: Lipid metabolism > glycerolipid metabolism > phosphatidylcholine biosynthesis > choline homeostasis
